L-proline degradation into L-glutamate in Vibrio parahaemolyticus RIMD 2210633

Class: Amino-acid degradation. Proteins placed by automatic annotation (unreviewed entries).

Sub-pathway: L-glutamate from L-proline
Step 2 of 2: L-glutamate gamma-semialdehyde dehydrogenase (EC 1.2.1.88); proline dehydrogenase (EC 1.5.5.2). Genes: VPA1726 (Q87FF3)
  L-glutamate 5-semialdehyde + NAD(+) + H2O = L-glutamate + NADH + 2 H(+) [RHEA:30235]
  L-proline + a quinone = (S)-1-pyrroline-5-carboxylate + a quinol + H(+) [RHEA:23784]
